Organism: Homo sapiens
Evidence: text mining, prediction, high-throughput screens or automatic expansion of pathway diagrams; not curated as such by hand

Text-mined or predicted regulation:
1. Transcription factors without a cited paper, each regulates transcription of [this gene product]: CTCF, E2F1, EGR1, ESR1, GATA3, RUNX1, SOX2, STAT1, ZNF263 [PAZAR, DoRothEA confidence D]; FOXA1, TFAP2C [ARACNe-GTEx, PAZAR, DoRothEA confidence D]; MBD2 [ReMap, DoRothEA confidence D]

Target: IRX2
Identifier: Q9BZI1
Protein name: Iroquois-class homeodomain protein IRX-2